Organism: Parasutterella excrementihominis YIT 11859
Category: Metabolite Pathway / Metabolic
Propagated by homology from SMP0000912

Reactions among these elements
1. D-sedoheptulose 7-phosphate + D-Glyceraldehyde 3-phosphate <=> D-Erythrose 4-phosphate + β-D-Fructose 6-phosphate; enzyme: transaldolase
2. D-Ribulose 5-phosphate => Xylulose 5-phosphate; enzyme: Ribulose-phosphate 3-epimerase, ribulose-phosphate 3-epimerase
3. D-Ribulose 5-phosphate <=> D-Ribose 5-phosphate; enzyme: Ribose-5-phosphate isomerase A

Proteins
Methyltransferase; Ribulose-phosphate 3-epimerase; Pyruvate dehydrogenase; Argininosuccinate lyase; Ribose-5-phosphate isomerase A; 1-deoxy-D-xylulose-5-phosphate synthase; Transaldolase

Genes in the diagram
HMPREF9439_01666, HMPREF9439_02094, rpe, HMPREF9439_02211

Compounds and other labels in the diagram
6-Phosphogluconic acid; 6-Phosphonoglucono-D-lactone; Carbon dioxide; Chorismate; D-Erythrose 4-phosphate; D-Glyceraldehyde 3-phosphate; D-Ribose 5-phosphate; D-Ribulose 5-phosphate; D-Sedoheptulose 7-phosphate; Hydrogen Ion; NAD; NADP; NADPH; Protein; Water; Xylulose 5-phosphate; β-D-Fructose 6-phosphate; β-D-Glucose 6-phosphate

Pathway: Pentose Phosphate Pathway (SMP0509200)